Organism: Chitinophaga parva. Proteins placed by automatic annotation (unreviewed entries).

Sub-pathway: D-glyceraldehyde 3-phosphate and glycerone phosphate from D-glucose
Step 2 of 4: glucose-6-phosphate isomerase (EC 5.3.1.9). Genes: pgi (DCC81_22095, A0A2T7BDD8)
  alpha-D-glucose 6-phosphate = beta-D-fructose 6-phosphate [RHEA:11816]
Step 3 of 4: 6-phosphofructokinase (EC 2.7.1.11). Genes: pfkA (DCC81_19755, A0A2T7BC47)
  beta-D-fructose 6-phosphate + ATP = beta-D-fructose 1,6-bisphosphate + ADP + H(+) [RHEA:16109]
Step 4 of 4: fructose-bisphosphate aldolase (EC 4.1.2.13). Genes: DCC81_23285 (A0A2T7BE06)
  beta-D-fructose 1,6-bisphosphate = D-glyceraldehyde 3-phosphate + dihydroxyacetone phosphate [RHEA:14729]

Sub-pathway: D-glyceraldehyde 3-phosphate from glycerone phosphate
Step 1 of 1: triose-phosphate isomerase (EC 5.3.1.1). Genes: tpiA (DCC81_24500, A0A2T7BBK5)
  D-glyceraldehyde 3-phosphate = dihydroxyacetone phosphate [RHEA:18585]

Sub-pathway: pyruvate from D-glyceraldehyde 3-phosphate
Step 2 of 5: phosphoglycerate kinase (EC 2.7.2.3). Genes: pgk (DCC81_00160, A0A2T7BJW7)
  (2R)-3-phosphoglycerate + ATP = (2R)-3-phospho-glyceroyl phosphate + ADP [RHEA:14801]
Step 3 of 5: phosphoglycerate mutase (2,3-diphosphoglycerate-dependent) (EC 5.4.2.11); phosphoglycerate mutase (2,3-diphosphoglycerate-independent) (EC 5.4.2.12). Genes: gpmA (DCC81_18455, A0A2T7BJL6), gpmI (DCC81_04730, A0A2T7BM81)
  (2R)-2-phosphoglycerate = (2R)-3-phosphoglycerate [RHEA:15901]
Step 4 of 5: phosphopyruvate hydratase (EC 4.2.1.11). Genes: eno (DCC81_00865, A0A2T7BK67)
  (2R)-2-phosphoglycerate = phosphoenolpyruvate + H2O [RHEA:10164]
Step 5 of 5: pyruvate kinase (EC 2.7.1.40). Genes: pyk (DCC81_19750, A0A2T7BCC1)
  pyruvate + ATP = phosphoenolpyruvate + ADP + H(+) [RHEA:18157]

Pathway: glycolysis (carbohydrate degradation) in Chitinophaga parva.
